# Acarbose and validamycin biosynthesis - Microcystis viridis
KEGG pathway mvz00525
Organism: Microcystis viridis (Prokaryotes > Bacteria > Cyanobacteriota > Microcystis)
Projected from a reference pathway through KEGG orthologs, so not all of it need apply to this organism.
Class: Metabolism > Biosynthesis of other secondary metabolites

Reactions
  D-Glucose 1-phosphate => dTDP-glucose. dTTP + D-Glucose 1-phosphate <=> Diphosphate + dTDP-glucose (R02328, EC 2.7.7.24). Catalysed by glucose-1-phosphate thymidylyltransferase: rfbA (myaer102_35270).
  dTDP-glucose => dTDP-4-oxo-6-deoxy-D-glucose. dTDP-glucose <=> dTDP-4-oxo-6-deoxy-D-glucose + H2O (R06513, EC 4.2.1.46). Catalysed by dTDP-glucose 4,6-dehydratase: rfbB_1 (myaer102_29750).
